Cell wall organisation > lignin > monolignol glycosylation and deglycosylation > coniferin beta-glucosidase
Punica granatum, MapMan bin assignment (PLAZA 5.0)

Identifier: 21.6.3.2
Parent bin: Cell wall organisation > lignin > monolignol glycosylation and deglycosylation

Genes assigned to this bin (2):
- PGR042G2972
- PGR142G4286
